Galactose metabolism in Lampropedia aestuarii

Class: Carbohydrate metabolism. Proteins placed by automatic annotation (unreviewed entries).

Member: UDP-glucose 4-epimerase (EC 5.1.3.2). Genes: galE (E8K88_05130, A0A4S5BY02)
  UDP-alpha-D-glucose = UDP-alpha-D-galactose [RHEA:22168]
